One subsystem of 2754044.3 (emmamglass/ProbioticsAndWomensHealth), a genome-scale metabolic model of Centipeda timonae: 20 reactions and 18 genes.
The model file names no subsystems; reactions are grouped by the subsystem or pathway that their identifiers have in BiGG, VMH, KEGG or MetaCyc, so a group may be only a fragment of its pathway.
The model names genes by KEGG entries, such as pyg:AWM70_17105. These are probably homologs, not this organism's own genes.

- NeuNGc + CTP => CMP-NeuNGc + PPi + H+ in the cytosol. Ctp:N-Glycoloylneuraminate Cytidylyltransferase (EC 2.7.7.43), encoded by pyg:AWM70_17105.
- N-Acetyl-D-glucosamine 6-phosphate <=> N-Acetylmannosamine 6-phosphate in the cytosol. N-Acetyl-D-glucosamine 6-phosphate 2-epimerase (EC 5.1.3.9), encoded by selt:BCS37_00015.
- H2O + Phosphoenolpyruvate + N-Acetylmannosamine 6-phosphate => N-Acetylneuraminate 9-phosphate + Phosphate in the cytosol. Phosphoenolpyruvate:N-Acetyl-D-Mannosamine-6-Phosphate C-(1-Carboxyvinyl)Transferase (Phosphate-Hydrolysing, 2-Carboxy-2-Oxoethyl-Forming) (EC 2.5.1.56, 2.5.1.57), encoded by tfu:Tfu_0010.
- GLUM + ATP <=> ADP + H+ + D-Glucosamine phosphate in the cytosol. Atp:D-Glucosamine 6-Phosphotransferase (EC 2.7.1.1, 2.7.1.8), encoded by selt:BCS37_09445 or selt:BCS37_02465.
- H2O + D-Glucosamine phosphate <=> NH3 + 6-O-phosphonato-beta-D-fructofuranose in the cytosol. D-Glucosamine-6-Phosphate Aminohydrolase (Ketol Isomerizing) (EC 3.5.99.6), encoded by selt:BCS37_00030.
- D-Glucosamine phosphate <=> D-Glucosamine1-phosphate in the cytosol. Phosphoglucosamine Mutase (EC 5.4.2.10), encoded by selt:BCS37_08665.
- D-Glucosamine1-phosphate + Acetyl-CoA => CoA + H+ + N-Acetyl-D-glucosamine1-phosphate in the cytosol. Glucosamine-1-Phosphate N-Acetyltransferase (EC 2.3.1.157), encoded by selt:BCS37_07665.
- N-Acetyl-D-glucosamine1-phosphate + UTP <=> PPi + UDP-N-acetylglucosamine in the cytosol. Udp-N-Acetylglucosamine Diphosphorylase (EC 2.7.7.23), encoded by selt:BCS37_07665.
- UDP-N-acetylglucosamine <=> UDP-N-acetyl-D-mannosamine in the cytosol. UDP-N-acetyl-D-glucosamine 2-epimerase (EC 5.1.3.14), encoded by selt:BCS37_09460.
- UDP-N-acetylglucosamine + Phosphoenolpyruvate => UDP-N-acetylglucosamine enolpyruvate + Phosphate in the cytosol. Phosphoenolpyruvate:Udp-N-Acetyl-D-Glucosamine 1-Carboxyvinyl-Transferase (EC 2.5.1.7), encoded by selt:BCS37_01565.
- NADP + UDP-MurNAc <=> NADPH + H+ + UDP-N-acetylglucosamine enolpyruvate in the cytosol. UDP-N-acetylmuramate:NADP+ oxidoreductase (EC 1.1.1.158, 1.3.1.98), encoded by selt:BCS37_05275.
- UDP-MurNAc + NAD <=> NADH + H+ + UDP-N-acetylglucosamine enolpyruvate in the cytosol. UDP-N-acetylmuramate:NADP+ oxidoreductase (EC 1.1.1.158, 1.3.1.98), encoded by selt:BCS37_05275.
- UDP-N-acetylglucosamine <=> UDP-N-acetyl-D-galactosamine in the cytosol. UDP-N-acetyl-D-glucosamine 4-epimerase (EC 5.1.3.2, 5.1.3.7), encoded by selt:BCS37_02400.
- H2O + N-Acetyl-D-glucosamine 6-phosphate <=> Acetate + D-Glucosamine phosphate in the cytosol. N-Acetyl-D-glucosamine-6-phosphate amidohydrolase (EC 3.5.1.25), encoded by selt:BCS37_00025.
- CDP-4-dehydro-3,6-dideoxy-D-glucose + H2O + NAD <=> CDP-4-dehydro-6-deoxy-D-glucose + NADH + H+ in the cytosol. CDP-4-dehydro-3,6-dideoxy-D-glucose:NAD+ 3-oxydoreductase (EC 1.17.1.1), encoded by dov:DSCO28_03390 or selo:AXE86_07185.
- H2O + NADP + CDP-4-dehydro-3,6-dideoxy-D-glucose <=> NADPH + H+ + CDP-4-dehydro-6-deoxy-D-glucose in the cytosol. CDP-4-dehydro-3,6-dideoxy-D-glucose:NADP+ 3-oxydoreductase (EC 1.17.1.1), encoded by dov:DSCO28_03390 or selo:AXE86_07185.
- UDP-L-Ara4FN + H+ + Undecaprenylphosphate <=> Undecaprenyl phosphate alpha-L-Ara4FN + UDP in the cytosol. Udp-4-Deoxy-4-Formamido-L-Arabinose:Undecaprenyl-Phosphate 4-Deoxy-4-Formamido-L-Arabinosyltransferase (EC 2.4.2.-, 2.7.8.30), encoded by rvi:RVIR1_03430 or gpi:GPICK_12615.
- CDP-glucose => CDP-4-dehydro-6-deoxy-D-glucose + H2O in the cytosol. CDPglucose 4,6-hydro-lyase (EC 4.2.1.45), encoded by selo:AXE86_07110.
- N-Acetyl-D-mannosamine + H2O + Phosphoenolpyruvate => Phosphate + 5-acetamido-3,5-dideoxy-D-glycero-beta-D-galacto-non-2-ulopyranosonate in the cytosol. phosphoenolpyruvate:N-acetyl-D-mannosamine C-(1-carboxyvinyl)transferase (phosphate-hydrolysing, 2-carboxy-2-oxoethyl-forming) (EC 2.5.1.56), encoded by tfu:Tfu_0010.
- 5-acetamido-3,5-dideoxy-D-glycero-beta-D-galacto-non-2-ulopyranosonate + CTP => PPi + CMP-N-acetylneuraminate + H+ in the cytosol. CTP:N-acetylneuraminate cytidylyltransferase (EC 2.7.7.43), encoded by pyg:AWM70_17105.

Subsystem: Amino sugar and nucleotide sugar metabolism